RNA polymerase - Rhodococcus pyridinivorans SB3094
KEGG pathway rpy03020
Organism: Rhodococcus pyridinivorans SB3094 (Prokaryotes > Bacteria > Actinomycetota > Rhodococcus)
Genes are placed on KEGG's reference pathway by orthology. The organism may not use every step.
Class: Genetic Information Processing > Transcription

## Genes
  Y013_09015: DNA-directed RNA polymerase subunit beta [K03043; EC 2.7.7.6]
  Y013_09010: DNA-directed RNA polymerase subunit beta' [K03046; EC 2.7.7.6]
  Y013_08445: DNA-directed RNA polymerase subunit alpha [K03040; EC 2.7.7.6]
  Y013_02415: DNA-directed RNA polymerase subunit omega [K03060; EC 2.7.7.6]
